Organism: Oropetium thomaeum
Source: MapMan bin assignment (PLAZA 5.0)

Genes assigned to this bin (1):
- Ot_Chr7_g13444

MapMan bin: Chromatin organisation > nucleosome remodeling > other chromatin remodeling activities > Rad5/16-like group > chromatin remodeling factor (Rad5-like)
Identifier: 12.4.8.3.2
Parent bin: Chromatin organisation > nucleosome remodeling > other chromatin remodeling activities > Rad5/16-like group
